Photosynthesis > photophosphorylation > photosystem II > photosynthetic acclimation > non-photochemical quenching (NPQ) > qE/qZ-type quenching > pH-sensor protein (PsbS)
Zea mays, MapMan bin assignment (MapMan store resource 537)

Identifier: 1.1.1.5.3.1.1
Parent bin: Photosynthesis > photophosphorylation > photosystem II > photosynthetic acclimation > non-photochemical quenching (NPQ) > qE/qZ-type quenching

Genes assigned to this bin (1):
- LOC542126 (photosystem II subunit PsbS1)
